Brevinema_sp__MAG_01__testmultiplegenomes_RAST_fbamodel_SEED_model (TheMEMOLab/SalmonMicrobialGenomeAtlas_SMGA): D-Glutamine and D-glutamate metabolism
Organism: Brevinema sp.
3 reactions and 2 genes.
The model file names no subsystems; reactions are grouped by the subsystem or pathway that their identifiers have in BiGG, VMH, KEGG or MetaCyc, so a group may be only a fragment of its pathway.

1. glutamate racemase (rxn00193_c0), EC 5.1.1.3
   L-Glutamate <=> D-Glutamate  (cytosol_0)
   Genes: Brevinema_sp._MAG_01__testmultiplegenomes.RAST.CDS.1058

2. UDP-N-acetylmuramoyl-L-alanine:D-glutamate ligase(ADP-forming) (rxn02008_c0), EC 6.3.2.9
   ATP + D-Glutamate + UDP-N-acetylmuramoyl-L-alanine => ADP + Phosphate + H+ + UDP-N-acetylmuramoyl-L-alanyl-D-glutamate  (cytosol_0)
   Genes: Brevinema_sp._MAG_01__testmultiplegenomes.RAST.CDS.704

3. UDP-N-acetylmuramate:L-alanine ligase (ADP-forming) (rxn02286_c0), EC 6.3.2.8
   L-Alanine + UDP-MurNAc + ATP => ADP + H+ + Phosphate + UDP-N-acetylmuramoyl-L-alanine  (cytosol_0)
   Genes: unknown gene